Pathway: Sphingolipid metabolism - Vibrio diabolicus
KEGG pathway vdb00600
Organism: Vibrio diabolicus (Prokaryotes > Bacteria > other Gammaproteobacteria > Vibrio)
Projected from a reference pathway through KEGG orthologs, so not all of it need apply to this organism.
Class: Metabolism > Lipid metabolism

Reactions:
- Digalactosylceramide => Galactosylceramide. Digalactosylceramide + H2O <=> Galactosylceramide + D-Galactose (R04019, EC 3.2.1.22). Catalysed by alpha-galactosidase: AL552_14090.
- Sulfatide => Galactosylceramide. Sulfatide + H2O <=> Galactosylceramide + Sulfate (R04856, EC 3.1.6.1). Catalysed by arylsulfatase: AL552_06315, AL552_06325, AL552_16720.
- Gangliotriaosylceramide-II3 sulfate => Lactosylceramide sulfate. Gangliotriaosylceramide-II3 sulfate + H2O <=> Lactosylceramide sulfate + N-Acetyl-D-galactosamine (R12963, EC 3.2.1.52). Catalysed by hexosaminidase: AL552_12180, AL552_21085.
- Globoside => alpha-D-Galactosyl-(1->4)-beta-D-galactosyl-(1->4)-beta-D-glucosyl-(1<->1)-ceramide. alpha-D-Galactosyl-(1->4)-beta-D-galactosyl-(1->4)-beta-D-glucosyl-(1<->1)-ceramide + N-Acetyl-D-galactosamine <=> Globoside + H2O (R04184, EC 3.2.1.52). Catalysed by hexosaminidase: AL552_12180, AL552_21085.
- alpha-D-Galactosyl-(1->4)-beta-D-galactosyl-(1->4)-beta-D-glucosyl-(1<->1)-ceramide => Lactosylceramide. alpha-D-Galactosyl-(1->4)-beta-D-galactosyl-(1->4)-beta-D-glucosyl-(1<->1)-ceramide + H2O <=> D-Galactose + Lactosylceramide (R03618, EC 3.2.1.22). Catalysed by alpha-galactosidase: AL552_14090.
- N-Acetyl-D-galactosaminyl-(N-acetylneuraminyl)-D-galactosyl-D-glucosylceramide => GM3. N-Acetyl-D-galactosaminyl-(N-acetylneuraminyl)-D-galactosyl-D-glucosylceramide + H2O <=> GM3 + N-Acetyl-D-galactosamine (R04586, EC 3.2.1.52). Catalysed by hexosaminidase: AL552_12180, AL552_21085.
- GA2 => Lactosylceramide. GA2 + H2O <=> Lactosylceramide + N-Acetyl-D-galactosamine (R03492, EC 3.2.1.52). Catalysed by hexosaminidase: AL552_12180, AL552_21085.
